Cell cycle organisation > DNA replication > initiation > GINS DNA replication fork maintenance complex > component PSF3
Lactuca sativa, MapMan bin assignment (PLAZA 5.0)

Identifier: 13.2.2.5.3
Parent bin: Cell cycle organisation > DNA replication > initiation > GINS DNA replication fork maintenance complex

Genes assigned to this bin (1):
- Lsat_1_v5_gn_8_41961
